A KEGG organism pathway
Organism: Dyella thiooxydans (Prokaryotes > Bacteria > other Gammaproteobacteria > Dyella)
Derived from the reference map by orthology, which does not show that the pathway is active here.

Interactions and regulation (reference wiring, genes placed by orthology):
Orthophosphate is linked to ATSB10_12560 [phoR] (relation type not given).
ATSB10_12560 [phoR] activates ATSB10_12550 [phoB] by phosphorylation.
Magnesium cation is linked to ATSB10_35530 [phoQ] (relation type not given).
ATSB10_35530 [phoQ] activates ATSB10_35520 [phoP] by phosphorylation.
Polymyxin B is linked to ATSB10_35530 [phoQ] (relation type not given).
Potassium cation is linked to ATSB10_07090 [envZ] (relation type not given).
ATSB10_07090 [envZ] activates ATSB10_07100 [ompR]/ATSB10_08890 [ompR] by phosphorylation.
L-Fucose is linked to ATSB10_11390 [fusK] (relation type not given).
ATSB10_11390 [fusK] activates ATSB10_11380 [fusR] by phosphorylation.
ATSB10_03630 [cpxR] induces expression of ATSB10_08340 [degP].
ATSB10_10960 [baeS] activates ATSB10_10950 [baeR] by phosphorylation.
ATSB10_10950 [baeR] represses expression of ATSB10_32350 [mdtA], ATSB10_32360 [mdtB] and ATSB10_28480 [mdtC]/ATSB10_32370 [mdtC].
L-Noradrenaline/L-Adrenaline activates ATSB10_01630 [qseC].
ATSB10_01630 [qseC] activates ATSB10_01620 [qseB] by phosphorylation.
ATSB10_01620 [qseB] induces expression of ATSB10_01080 [fliC], ATSB10_20120 [fliA] and ATSB10_18060 [motA]/ATSB10_20080 [motA].
Potassium cation activates ATSB10_06810 [kdpD]/ATSB10_12800 [kdpD].
ATSB10_06810 [kdpD]/ATSB10_12800 [kdpD] activates ATSB10_12790 [kdpE] by phosphorylation.
ATSB10_12790 [kdpE] induces expression of ATSB10_06850 [kdpA], ATSB10_06840 [kdpB] and ATSB10_06820 [kdpC].
ATSB10_20270 [desK]/ATSB10_20280 [desK] activates ATSB10_20260 [desR] by phosphorylation.
ATSB10_18650 [glnD] activates ATSB10_29960 [glnB].
ATSB10_29960 [glnB] activates ATSB10_30420 [glnL].
ATSB10_30420 [glnL] activates ATSB10_30430 [glnG] by phosphorylation.
ATSB10_30430 [glnG] induces expression of ATSB10_29990 [glnA].
Nitrogen is linked to ATSB10_30420 [glnL] (relation type not given).
ATSB10_22420 [pilS] activates the complex of ATSB10_22490 [pilR] + ATSB10_38510 [rpoN] by phosphorylation.
The complex of ATSB10_22490 [pilR] + ATSB10_38510 [rpoN] induces expression of ATSB10_21060 [pilA].
L-Noradrenaline/L-Adrenaline is linked to ATSB10_01630 [qseC] (relation type not given).
The complex of ATSB10_21650 [pilJ] + ATSB10_21640 [chpA] + ATSB10_21660 [pilI] activates ATSB10_21680 [pilG] and ATSB10_06040 [pilH]/ATSB10_21670 [pilH] by phosphorylation.
The complex of ATSB10_19950 [cheA]/ATSB10_20090 [cheA] + ATSB10_00020 [mcp] group (ATSB10_00020 [mcp], ATSB10_01440 [mcp], ATSB10_01710 [mcp], ATSB10_04510 [mcp], ATSB10_19870 [mcp], ATSB10_19910 [mcp], ATSB10_19940 [mcp], ATSB10_20400 [mcp], ATSB10_37640 [mcp]) + ATSB10_19920 [cheW] group (ATSB10_19920 [cheW], ATSB10_19930 [cheW], ATSB10_20060 [cheW], ATSB10_37610 [cheW]) activates ATSB10_19960 [cheY]/ATSB10_20110 [cheY], ATSB10_19880 [cheB] and ATSB10_00950 [cheV] by phosphorylation.
ATSB10_19880 [cheB] inhibits ATSB10_00020 [mcp] group by demethylation.
ATSB10_19900 [cheR]/ATSB10_37630 [cheR] activates ATSB10_00020 [mcp] group by methylation.
ATSB10_21640 [chpA] activates ATSB10_21630 [chpB] by phosphorylation.
ATSB10_21630 [chpB] inhibits ATSB10_21650 [pilJ] by demethylation.
CAI-1 is linked to ATSB10_12910 [cqsS] (relation type not given).
ATSB10_28690 [algZ] activates ATSB10_28700 [algR] by phosphorylation.
ATSB10_21390 [regB] activates ATSB10_21400 [regA] by phosphorylation.
ATSB10_21400 [regA] induces expression of ATSB10_32680 [CYC], ATSB10_20900 [UQCRFS1], ATSB10_20890 [CYTB], ATSB10_20880 [CYC1], ATSB10_23420 [ccoN]/ATSB10_28110 [ccoN], ATSB10_23410 [ccoO]/ATSB10_28100 [ccoO], ATSB10_23400 [ccoQ]/ATSB10_28090 [ccoQ], ATSB10_23390 [ccoP]/ATSB10_28080 [ccoP], ATSB10_11730 [cydA]/ATSB10_24250 [cydA] and ATSB10_11720 [cydB]/ATSB10_24240 [cydB].
ATSB10_19860 [hsbA] inhibits ATSB10_00910 [flgM].
ATSB10_00910 [flgM] inhibits ATSB10_20120 [fliA].

Genes:
ATSB10_12560: histidine kinase [K07636; EC 2.7.13.3]
ATSB10_12550: PhoB family transcriptional regulator [K07657]
ATSB10_03930: phosphodiesterase [K01113; EC 3.1.3.1]
ATSB10_02990: phosphate ABC transporter substrate-binding protein [K02040]
ATSB10_34510: hypothetical protein [K02040]
ATSB10_35530: histidine kinase [K07637; EC 2.7.13.3]
ATSB10_35520: transcriptional regulator [K07660]
ATSB10_07090: histidine kinase [K07638; EC 2.7.13.3]
ATSB10_07100: hypothetical protein [K07659]
ATSB10_08890: hypothetical protein [K07659]
ATSB10_03630: arabinofuranosidase [K07662]
ATSB10_08340: hypothetical protein [K04771; EC 3.4.21.107]
ATSB10_10960: histidine kinase [K07642; EC 2.7.13.3]
ATSB10_10950: hypothetical protein [K07664]
ATSB10_32350: hypothetical protein [K07799]
ATSB10_32360: acriflavine resistance protein B [K07788]
ATSB10_28480: exodeoxyribonuclease VII [K07789]
ATSB10_32370: acriflavin resistance protein [K07789]
ATSB10_01630: histidine kinase [K07645; EC 2.7.13.3]
ATSB10_01620: XRE family transcriptional regulator [K07666]
ATSB10_01080: hypothetical protein [K02406]
ATSB10_20120: RNA polymerase sigma 70 [K02405]
ATSB10_18060: hypothetical protein [K02556]
ATSB10_20080: flagellar motor protein [K02556]
ATSB10_06810: osmosensitive K channel His kinase sensor [K07646; EC 2.7.13.3]
ATSB10_12800: histidine kinase [K07646; EC 2.7.13.3]
ATSB10_12790: fis family transcriptional regulator [K07667]
ATSB10_06850: ATPase [K01546]
ATSB10_06840: potassium-transporting ATPase subunit B [K01547; EC 7.2.2.6]
ATSB10_06820: potassium-transporting ATPase subunit C [K01548]
ATSB10_25780: hypothetical protein [K02259; EC 1.17.99.9]
ATSB10_29300: chromosomal replication initiation protein [K02313]
ATSB10_24520: histidine kinase [K14980; EC 2.7.13.3]
ATSB10_28690: hypothetical protein [K08082; EC 2.7.13.3]
ATSB10_28700: lytTR family transcriptional regulator [K08083]
ATSB10_33090: ABC transporter ATP-binding protein [K09697; EC 7.2.2.4]
ATSB10_33100: ABC transporter permease [K09696]
ATSB10_11390: histidine kinase [K20263; EC 2.7.13.3]
ATSB10_11380: LuxR family transcriptional regulator [K20264]
ATSB10_09130: histidine kinase [K07689]
ATSB10_12610: carbon storage regulator [K03563]
ATSB10_36420: beta-lactamase [K01467; EC 3.5.2.6]
ATSB10_20270: histidine kinase [K07778; EC 2.7.13.3]
ATSB10_20280: histidine kinase [K07778; EC 2.7.13.3]
ATSB10_20260: transcriptional regulator [K07693]
ATSB10_33010: hypothetical protein [K07347]
ATSB10_18650: uridylyltransferase [K00990; EC 2.7.7.59]
ATSB10_29960: nitrogen regulatory protein P-II 1 [K04751]
ATSB10_30420: histidine kinase [K07708; EC 2.7.13.3]
ATSB10_30430: nitrogen regulation protein NR(I) [K07712]
ATSB10_29990: glutamine synthetase [K01915; EC 6.3.1.2]
ATSB10_15420: acetyl-CoA acetyltransferase [K00626; EC 2.3.1.9]
ATSB10_30490: acetyl-CoA acetyltransferase [K00626; EC 2.3.1.9]
ATSB10_22420: histidine kinase [K02668; EC 2.7.13.3]
ATSB10_22490: chemotaxis protein CheY [K02667]
ATSB10_38510: RNA polymerase subunit sigma-54 [K03092]
ATSB10_21060: hypothetical protein [K02650]
ATSB10_19900: protein-glutamate O-methyltransferase [K00575; EC 2.1.1.80]
ATSB10_37630: hypothetical protein [K00575; EC 2.1.1.80]
ATSB10_00020: hypothetical protein [K03406]
ATSB10_01440: hypothetical protein [K03406]
ATSB10_01710: hypothetical protein [K03406]
ATSB10_04510: hypothetical protein [K03406]
ATSB10_19870: methyl-accepting chemotaxis protein [K03406]
ATSB10_19910: hypothetical protein [K03406]
ATSB10_19940: hypothetical protein [K03406]
ATSB10_20400: hypothetical protein [K03406]
ATSB10_37640: hypothetical protein [K03406]
ATSB10_19920: hypothetical protein [K03408]
ATSB10_19930: hypothetical protein [K03408]
ATSB10_20060: hypothetical protein [K03408]
ATSB10_37610: hypothetical protein [K03408]
ATSB10_19950: histidine kinase [K03407; EC 2.7.13.3]
ATSB10_20090: histidine kinase [K03407; EC 2.7.13.3]
ATSB10_19960: fis family transcriptional regulator [K03413]
ATSB10_20110: chemotaxis protein CheY [K03413]
ATSB10_19880: chemotaxis protein [K03412; EC 3.1.1.61, 3.5.1.44]
ATSB10_00950: chemotaxis signal transduction protein [K03415]
ATSB10_21650: pilus biogenesis protein [K02660]
ATSB10_21660: chemotaxis protein CheW [K02659]
ATSB10_21640: histidine kinase [K06596]
ATSB10_21680: pilus response regulator PilG [K02657]
ATSB10_06040: chemotaxis protein CheY [K02658]
ATSB10_21670: chemotaxis protein CheY [K02658]
ATSB10_21630: hypothetical protein [K06597]
ATSB10_21620: chemotaxis protein CheW [K06598]
ATSB10_12910: histidine kinase [K10916; EC 2.7.13.3, 3.1.3.-]
ATSB10_01130: hypothetical protein [K10941]
ATSB10_24370: transcriptional regulator [K10914]
ATSB10_37060: glutaminase [K01425; EC 3.5.1.2]
ATSB10_21390: histidine kinase [K15011; EC 2.7.13.3]
ATSB10_21400: chemotaxis protein CheY [K15012]
ATSB10_20900: ubiquinol-cytochrome C reductase [K00411; EC 7.1.1.8]
ATSB10_20890: cytochrome B [K00412]
ATSB10_20880: cytochrome C [K00413]
ATSB10_32680: hypothetical protein [K08738]
ATSB10_23420: cytochrome oxidase subunit I [K00404; EC 7.1.1.9]
ATSB10_28110: cytochrome oxidase subunit I [K00404; EC 7.1.1.9]
ATSB10_23410: hypothetical protein [K00405]
ATSB10_28100: peptidase S41 [K00405]
ATSB10_23400: hypothetical protein [K00407]
ATSB10_28090: cytochrome C oxidase [K00407]
ATSB10_23390: hypothetical protein [K00406]
ATSB10_28080: cytochrome-cbb3 oxidase subunit III [K00406]
ATSB10_11730: hypothetical protein [K00425; EC 7.1.1.7]
ATSB10_24250: hypothetical protein [K00425; EC 7.1.1.7]
ATSB10_11720: hypothetical protein [K00426; EC 7.1.1.7]
ATSB10_24240: cytochrome D ubiquinol oxidase subunit II [K00426; EC 7.1.1.7]
ATSB10_34020: hypothetical protein [K12340]
ATSB10_23710: capsular polysaccharide biosynthesis protein [K01991]
ATSB10_35490: hypothetical protein [K01991]
ATSB10_06650: protein-tyrosine-phosphatase [K25307; EC 3.1.3.48]
ATSB10_23680: phosphotyrosine protein phosphatase [K25307; EC 3.1.3.48]
ATSB10_23670: tyrosine protein kinase [K16692; EC 2.7.10.3]
ATSB10_31300: hypothetical protein [K07165]
ATSB10_33850: hypothetical protein [K07165]
ATSB10_19860: anti-anti-sigma factor [K20978]
ATSB10_00910: hypothetical protein [K02398]

This pathway is Two-component system - Dyella thiooxydans.
KEGG pathway dtx02020
Class: Environmental Information Processing > Signal transduction

Two-component signal transduction systems enable bacteria to sense, respond, and adapt to changes in their environment or in their intracellular state. Each two-component system consists of a sensor protein-histidine kinase (HK) and a response regulator (RR). In the prototypical two-component pathway, the sensor HK phosphorylates its own conserved His residue in response to a signal(s) in the environment. Subsequently, the phosphoryl group of HK is transferred onto a specific Asp residue on the RR. The activated RR can then effect changes in cellular physiology, often by regulating gene expression. Two-component pathways thus often enable cells to sense and respond to stimuli by inducing changes in transcription.
